# Integrin signaling - Verticillium dahliae
KEGG pathway vda04518
Organism: Verticillium dahliae (Eukaryotes > Fungi > Ascomycetes > Sordariomycetes)
The steps and any description are KEGG's general ones. This genome's genes are matched to them by orthology.

[Genes]
VDAG_02474: cell division control protein [K04392]
VDAG_06361: cell division control protein [K04393]
VDAG_08431: protein kinase gsk3 [K03083; EC 2.7.11.26]
VDAG_09065: phosphatidylinositol 3-kinase tor2 [K07203; EC 2.7.11.1]
